Phosphatidylglycerol biosynthesis in Rhinopithecus bieti

Class: Phospholipid metabolism. Proteins placed by automatic annotation (unreviewed entries).

Sub-pathway: phosphatidylglycerol from CDP-diacylglycerol
Step 1 of 2: CDP-diacylglycerol--glycerol-3-phosphate 1-phosphatidyltransferase (EC 2.7.8.5). Genes: ENSRBIG00000032209.1 (A0A2K6KYG7)
  a CDP-1,2-diacyl-sn-glycerol + sn-glycerol 3-phosphate = a 1,2-diacyl-sn-glycero-3-phospho-(1'-sn-glycero-3'-phosphate) + CMP + H(+) [RHEA:12593]
